Organism: Lotus japonicus
Source: MapMan bin assignment (MapMan store resource 543)

Component RRP40 (1):
lotjagi2g1v0298600

Component RRP41 (1):
lotjagi1g1v0789600

Component RRP42 (2):
lotjagi5g1v0053800, lotjagi2g1v0066400

Component RRP43 (2):
lotjagi4g1v0121200, lotjagi6g1v0013300

Component RRP45 (1):
lotjagi1g1v0741200

Component RRP46 (2):
lotjagi2g1v0171400, lotjagi1g1v0474000_lc

Component RRP4 (1):
lotjagi1g1v0731200

Component CSL4 (1):
lotjagi5g1v0205900

Component MTR3/RRP41L (1):
lotjagi2g1v0358300

MapMan bin: RNA processing > RNA homeostasis > Exosome complex > EXO9 core complex
Identifier: 16.4.2.1
Parent bin: RNA processing > RNA homeostasis > Exosome complex
Child terms with annotated genes: RNA processing > RNA homeostasis > Exosome complex > EXO9 core complex > component RRP40 (1); RNA processing > RNA homeostasis > Exosome complex > EXO9 core complex > component RRP41 (1); RNA processing > RNA homeostasis > Exosome complex > EXO9 core complex > component RRP42 (2); RNA processing > RNA homeostasis > Exosome complex > EXO9 core complex > component RRP43 (2); RNA processing > RNA homeostasis > Exosome complex > EXO9 core complex > component RRP45 (1); RNA processing > RNA homeostasis > Exosome complex > EXO9 core complex > component RRP46 (2); RNA processing > RNA homeostasis > Exosome complex > EXO9 core complex > component RRP4 (1); RNA processing > RNA homeostasis > Exosome complex > EXO9 core complex > component CSL4 (1); RNA processing > RNA homeostasis > Exosome complex > EXO9 core complex > component MTR3/RRP41L (1)
